beta-Lactam resistance - Hydrogenimonas thermophila
KEGG pathway htm01501
Organism: Hydrogenimonas thermophila (Prokaryotes > Bacteria > Campylobacterota > Hydrogenimonas)
Projected from a reference pathway through KEGG orthologs, so not all of it need apply to this organism.
Class: Human Diseases > Drug resistance: antimicrobial

## Interactions and regulation (reference wiring, genes placed by orthology)
* Key: -> activation, -| inhibition, => induced expression, =| repressed expression, --- binding, -+- dissociation, ..> indirect effect, -/- lost interaction, ... state change.
* beta-Lactam antibiotics -| RZR91_10745 [mrcA]; mrdA; RZR91_10855 [ftsI]; the complex of RZR91_04550 [acrB]/RZR91_12840 [acrB] + RZR91_04545 [acrA] + RZR91_00100 [tolC] group (RZR91_00100 [tolC], RZR91_04540 [tolC], RZR91_07040 [tolC], RZR91_08475 [tolC], RZR91_09430 [tolC])

## Genes
* RZR91_04545: biotin/lipoyl-binding protein [K03585]
* RZR91_04550: efflux RND transporter permease subunit [K18138]
* RZR91_12840: efflux RND transporter permease subunit [K18138]
* RZR91_00100: TolC family protein [K12340]
* RZR91_04540: TolC family protein [K12340]
* RZR91_07040: TolC family protein [K12340]
* RZR91_08475: TolC family protein [K12340]
* RZR91_09430: TolC family protein [K12340]
* RZR91_10745: PBP1A family penicillin-binding protein [K05366; EC 2.4.99.28, 3.4.16.4]
* mrdA (RZR91_09165): penicillin-binding protein 2 [K05515; EC 3.4.16.4]
* RZR91_10855: penicillin-binding protein 2 [K03587; EC 3.4.16.4]
